# Taurine and hypotaurine metabolism - Flavisolibacter ginsenosidimutans
KEGG pathway fgg00430
Organism: Flavisolibacter ginsenosidimutans (Prokaryotes > Bacteria > Bacteroidota > Flavisolibacter)
Projected from a reference pathway through KEGG orthologs, so not all of it need apply to this organism.
Class: Metabolism > Metabolism of other amino acids

## Reactions
2-Oxoglutarate + Taurine => L-Glutamate + Sulfoacetaldehyde. Taurine + 2-Oxoglutarate <=> Sulfoacetaldehyde + L-Glutamate (R01684, EC 2.6.1.55). Catalysed by taurine---2-oxoglutarate transaminase: FSB75_07505.
Taurine => 5-L-Glutamyl-taurine. (5-L-Glutamyl)-peptide + Taurine <=> Peptide + 5-L-Glutamyl-taurine (R01687, EC 2.3.2.2). Catalysed by gamma-glutamyltranspeptidase / glutathione hydrolase: ggt (FSB75_06505).
L-Alanine <=> Pyruvate. L-Alanine + NAD+ + H2O <=> Pyruvate + Ammonia + NADH + H+ (R00396, EC 1.4.1.1). Catalysed by alanine dehydrogenase: FSB75_14330.
